Organism: Idiomarina ramblicola. Proteins placed by automatic annotation (unreviewed entries).

Member: aconitate hydratase (EC 4.2.1.3); 2-methylisocitrate dehydratase (EC 4.2.1.99). Genes: acnB (CWI78_04910, A0A432Z1Z1)
  citrate = D-threo-isocitrate [RHEA:10336]
  (2S,3R)-3-hydroxybutane-1,2,3-tricarboxylate = 2-methyl-cis-aconitate + H2O [RHEA:17941]
Member: methylisocitrate lyase (EC 4.1.3.30). Genes: prpB (CWI78_01345, A0A432Z5K1)
  (2S,3R)-3-hydroxybutane-1,2,3-tricarboxylate = pyruvate + succinate [RHEA:16809]
Member: 2-methylcitrate dehydratase (EC 4.2.1.79). Genes: prpD (CWI78_00915, A0A432Z558)
  (2S,3S)-2-methylcitrate = 2-methyl-cis-aconitate + H2O [RHEA:17725]

Pathway: propanoate degradation (organic acid metabolism) in Idiomarina ramblicola.
